Lipoprotein biosynthesis (N-acyl transfer) in Streptomyces odorifer

Class: Protein modification. Proteins placed by automatic annotation (unreviewed entries).

Member: apolipoprotein N-acyltransferase (EC 2.3.1.269). Genes: lnt (G6W59_18400, A0A7Y6CC91), lnt (G6W59_13260, A0A7Y6EZR0)
  N-terminal S-1,2-diacyl-sn-glyceryl-L-cysteinyl-[lipoprotein] + a glycerophospholipid = N-acyl-S-1,2-diacyl-sn-glyceryl-L-cysteinyl-[lipoprotein] + a 2-acyl-sn-glycero-3-phospholipid + H(+) [RHEA:48228]
